A KEGG organism pathway
Organism: Bradyrhizobium zaerense LLZ17
Derived from the reference map by orthology, which does not show that the pathway is active here.
Only part of this genome's gene assignments is listed here.

[Reactions]
  Coniferyl alcohol <=> Guaiacyl lignin (R02596, EC 1.11.1.21). Catalysed by catalase-peroxidase: katG (AB8Z38_24290).
  Sinapyl alcohol <=> Syringyl lignin (R03919, EC 1.11.1.21). Catalysed by catalase-peroxidase: katG.
  5-Hydroxyconiferyl alcohol <=> 5-Hydroxy-guaiacyl lignin (R07443, EC 1.11.1.21). Catalysed by catalase-peroxidase: katG.
  4-Coumaryl alcohol <=> p-Hydroxyphenyl lignin (R04007, EC 1.11.1.21). Catalysed by catalase-peroxidase: katG.

This pathway is Phenylpropanoid biosynthesis - Bradyrhizobium zaerense LLZ17.
KEGG pathway bral00940
Class: Metabolism > Biosynthesis of other secondary metabolites
